External stimuli response > pathogen > effector-triggered immunity (ETI) network > RIN4-RPM1 immune signalling
Schrenkiella parvula, MapMan bin assignment (PLAZA 5.0)

Identifier: 26.9.2.2
Parent bin: External stimuli response > pathogen > effector-triggered immunity (ETI) network
Child terms with annotated genes: External stimuli response > pathogen > effector-triggered immunity (ETI) network > RIN4-RPM1 immune signalling > RPM1-interacting factor (RIN4) (1); External stimuli response > pathogen > effector-triggered immunity (ETI) network > RIN4-RPM1 immune signalling > RIN4-protein kinase (RIPK) (2); External stimuli response > pathogen > effector-triggered immunity (ETI) network > RIN4-RPM1 immune signalling > RIN4-regulatory factor (GCN4) (1)

External stimuli response > pathogen > effector-triggered immunity (ETI) network > RIN4-RPM1 immune signalling > RPM1-interacting factor (RIN4) (1):
Sp3g22670

External stimuli response > pathogen > effector-triggered immunity (ETI) network > RIN4-RPM1 immune signalling > RIN4-protein kinase (RIPK) (2):
- Sp7g06710
- Sp3g24380

External stimuli response > pathogen > effector-triggered immunity (ETI) network > RIN4-RPM1 immune signalling > RIN4-regulatory factor (GCN4) (1):
- Sp5g07890
